Biotin metabolism - Sulfuricaulis limicola
KEGG pathway slim00780
Organism: Sulfuricaulis limicola (Prokaryotes > Bacteria > other Gammaproteobacteria > Sulfuricaulis)
Genes are placed on KEGG's reference pathway by orthology. The organism may not use every step.
Class: Metabolism > Metabolism of cofactors and vitamins

## Pimeloyl-ACP biosynthesis, BioC-BioH pathway, malonyl-ACP => pimeloyl-ACP (module M00572, complete in this genome)
1. Malonyl-[acyl-carrier protein] => Malonyl-[acp] methyl ester. S-Adenosyl-L-methionine + Malonyl-[acyl-carrier protein] <=> S-Adenosyl-L-homocysteine + Malonyl-[acp] methyl ester (R09543, EC 2.1.1.197). Catalysed by malonyl-CoA O-methyltransferase: SCL_0401.
2. Malonyl-[acp] methyl ester => 3-Ketoglutaryl-[acp] methyl ester. Malonyl-[acp] methyl ester + Malonyl-[acyl-carrier protein] <=> 3-Ketoglutaryl-[acp] methyl ester + CO2 + Acyl-carrier protein (R10115, EC 2.3.1.179). Catalysed by 3-oxoacyl-[acyl-carrier-protein] synthase II: SCL_1372, SCL_1474.
3. 3-Ketoglutaryl-[acp] methyl ester => 3-Hydroxyglutaryl-[acp] methyl ester. 3-Ketoglutaryl-[acp] methyl ester + NADPH + H+ <=> 3-Hydroxyglutaryl-[acp] methyl ester + NADP+ (R10116, EC 1.1.1.100). Catalysed by 3-oxoacyl-[acyl-carrier protein] reductase: SCL_1370.
4. 3-Hydroxyglutaryl-[acp] methyl ester => Enoylglutaryl-[acp] methyl ester. 3-Hydroxyglutaryl-[acp] methyl ester <=> Enoylglutaryl-[acp] methyl ester + H2O (R10117, EC 4.2.1.59). Catalysed by 3-hydroxyacyl-[acyl-carrier-protein] dehydratase: SCL_1627.
5. Enoylglutaryl-[acp] methyl ester => Glutaryl-[acp] methyl ester. Enoylglutaryl-[acp] methyl ester + NADPH + H+ <=> Glutaryl-[acp] methyl ester + NADP+ (R10118, EC 1.3.1.10). Catalysed by enoyl-[acyl-carrier protein] reductase I: SCL_1866.
6. Glutaryl-[acp] methyl ester => 3-Ketopimeloyl-[acp] methyl ester. Glutaryl-[acp] methyl ester + Malonyl-[acyl-carrier protein] <=> 3-Ketopimeloyl-[acp] methyl ester + CO2 + Acyl-carrier protein (R10119, EC 2.3.1.179). Catalysed by 3-oxoacyl-[acyl-carrier-protein] synthase II: SCL_1372, SCL_1474.
7. 3-Ketopimeloyl-[acp] methyl ester => 3-Hydroxypimeloyl-[acp] methyl ester. 3-Ketopimeloyl-[acp] methyl ester + NADPH + H+ <=> 3-Hydroxypimeloyl-[acp] methyl ester + NADP+ (R10120, EC 1.1.1.100). Catalysed by 3-oxoacyl-[acyl-carrier protein] reductase: SCL_1370.
8. 3-Hydroxypimeloyl-[acp] methyl ester => Enoylpimeloyl-[acp] methyl ester. 3-Hydroxypimeloyl-[acp] methyl ester <=> Enoylpimeloyl-[acp] methyl ester + H2O (R10121, EC 4.2.1.59). Catalysed by 3-hydroxyacyl-[acyl-carrier-protein] dehydratase: SCL_1627.
9. Enoylpimeloyl-[acp] methyl ester => Pimeloyl-[acyl-carrier protein] methyl ester. Enoylpimeloyl-[acp] methyl ester + NADPH + H+ <=> Pimeloyl-[acyl-carrier protein] methyl ester + NADP+ (R10122, EC 1.3.1.10). Catalysed by enoyl-[acyl-carrier protein] reductase I: SCL_1866.
10. Pimeloyl-[acyl-carrier protein] methyl ester => Pimeloyl-[acyl-carrier protein]. Pimeloyl-[acyl-carrier protein] methyl ester + H2O <=> Pimeloyl-[acyl-carrier protein] + Methanol (R09725, EC 3.1.1.85). Catalysed by pimeloyl-[acyl-carrier protein] methyl ester esterase: SCL_0400.

## Biotin biosynthesis, pimeloyl-ACP/CoA => biotin (module M00123, complete in this genome)
1. Pimeloyl-[acyl-carrier protein] => 8-Amino-7-oxononanoate. Pimeloyl-[acyl-carrier protein] + L-Alanine <=> 8-Amino-7-oxononanoate + Acyl-carrier protein + CO2 (R10124, EC 2.3.1.47). Catalysed by 8-amino-7-oxononanoate synthase: SCL_0399.
2. New starting compound: Pimeloyl-CoA => 8-Amino-7-oxononanoate. Pimeloyl-CoA + L-Alanine <=> 8-Amino-7-oxononanoate + CoA + CO2 (R03210, EC 2.3.1.47). Catalysed by 8-amino-7-oxononanoate synthase: SCL_0399.
3. 8-Amino-7-oxononanoate => 7,8-Diaminononanoate. S-Adenosyl-L-methionine + 8-Amino-7-oxononanoate <=> S-Adenosyl-4-methylthio-2-oxobutanoate + 7,8-Diaminononanoate (R03231, EC 2.6.1.62). Catalysed by adenosylmethionine---8-amino-7-oxononanoate aminotransferase: SCL_2437.
4. 7,8-Diaminononanoate => Dethiobiotin. ATP + 7,8-Diaminononanoate + CO2 <=> ADP + Orthophosphate + Dethiobiotin (R03182, EC 6.3.3.3). Catalysed by dethiobiotin synthetase: SCL_0402.
5. Dethiobiotin => Biotin. Dethiobiotin + Sulfur donor + 2 S-Adenosyl-L-methionine + 2 e- + 2 H+ <=> Biotin + 2 L-Methionine + 2 5'-Deoxyadenosine (R01078, EC 2.8.1.6). Catalysed by biotin synthase: SCL_0315.

## Further reactions
  8-Amino-7-(carboxyamino)nonanoate => Dethiobiotin. 8-Amino-7-(carboxyamino)nonanoate + ATP <=> Dethiobiotin + ADP + Orthophosphate (R12934, EC 6.3.3.3). Catalysed by dethiobiotin synthetase: SCL_0402.
  Biotin => Biotinyl-5'-AMP. ATP + Biotin <=> Diphosphate + Biotinyl-5'-AMP (R01074, EC 6.3.4.15). Catalysed by BirA family transcriptional regulator, biotin operon repressor / biotin---[acetyl-CoA-carboxylase] ligase: SCL_2322.
  Biotinyl-5'-AMP => Holo-[carboxylase]. Biotinyl-5'-AMP + Apo-[carboxylase] <=> AMP + Holo-[carboxylase] (R05145, EC 6.3.4.15). Catalysed by BirA family transcriptional regulator, biotin operon repressor / biotin---[acetyl-CoA-carboxylase] ligase: SCL_2322.

## Modules complete in this genome
  Biotin biosynthesis, pimeloyl-ACP/CoA => biotin (M00123)
  Pimeloyl-ACP biosynthesis, BioC-BioH pathway, malonyl-ACP => pimeloyl-ACP (M00572)
